Organism: Pseudodesulfovibrio cashew. Proteins placed by automatic annotation (unreviewed entries).

Sub-pathway: (R,R)-butane-2,3-diol from pyruvate
Step 2 of 3: acetolactate decarboxylase (EC 4.1.1.5). Genes: budA (GM415_10475, A0A6I6JHM5)
  (2S)-2-acetolactate + H(+) = (R)-acetoin + CO2 [RHEA:21580]

Pathway: (R,R)-butane-2,3-diol biosynthesis (polyol metabolism) in Pseudodesulfovibrio cashew.
